# MYBBP1A
Organism: Homo sapiens

Predicted complexes listed under this subunit:
1. MYBBP1A, TUBA8 [hu.MAP3]